A KEGG organism pathway
Organism: Cellulomonas flavigena (Prokaryotes > Bacteria > Actinomycetota > Cellulomonas)
Derived from the reference map by orthology, which does not show that the pathway is active here.

[Reactions]
  Digalactosylceramide => Galactosylceramide. Digalactosylceramide + H2O <=> Galactosylceramide + D-Galactose (R04019, EC 3.2.1.22). Catalysed by alpha-galactosidase: Cfla_0456, Cfla_1094, Cfla_2742.
  Gangliotriaosylceramide-II3 sulfate => Lactosylceramide sulfate. Gangliotriaosylceramide-II3 sulfate + H2O <=> Lactosylceramide sulfate + N-Acetyl-D-galactosamine (R12963, EC 3.2.1.52). Catalysed by hexosaminidase: Cfla_0842.
  Globoside => alpha-D-Galactosyl-(1->4)-beta-D-galactosyl-(1->4)-beta-D-glucosyl-(1<->1)-ceramide. alpha-D-Galactosyl-(1->4)-beta-D-galactosyl-(1->4)-beta-D-glucosyl-(1<->1)-ceramide + N-Acetyl-D-galactosamine <=> Globoside + H2O (R04184, EC 3.2.1.52). Catalysed by hexosaminidase: Cfla_0842.
  alpha-D-Galactosyl-(1->4)-beta-D-galactosyl-(1->4)-beta-D-glucosyl-(1<->1)-ceramide => Lactosylceramide. alpha-D-Galactosyl-(1->4)-beta-D-galactosyl-(1->4)-beta-D-glucosyl-(1<->1)-ceramide + H2O <=> D-Galactose + Lactosylceramide (R03618, EC 3.2.1.22). Catalysed by alpha-galactosidase: Cfla_0456, Cfla_1094, Cfla_2742.
  N-Acetyl-D-galactosaminyl-(N-acetylneuraminyl)-D-galactosyl-D-glucosylceramide => GM3. N-Acetyl-D-galactosaminyl-(N-acetylneuraminyl)-D-galactosyl-D-glucosylceramide + H2O <=> GM3 + N-Acetyl-D-galactosamine (R04586, EC 3.2.1.52). Catalysed by hexosaminidase: Cfla_0842.
  GA2 => Lactosylceramide. GA2 + H2O <=> Lactosylceramide + N-Acetyl-D-galactosamine (R03492, EC 3.2.1.52). Catalysed by hexosaminidase: Cfla_0842.

The pathway described above: Sphingolipid metabolism - Cellulomonas flavigena
KEGG pathway cfl00600
Class: Metabolism > Lipid metabolism
